7,8-dihydroneopterin triphosphate biosynthesis in Gigaspora margarita

Class: Cofactor biosynthesis. Proteins placed by automatic annotation (unreviewed entries).

Other members. Genes: F8M41_005348 (A0A8H3X901), F8M41_025730 (A0A8H4A9M2)
